# Cell cycle organisation > mitosis and meiosis > meiotic recombination > meiotic crossover > class II interference-insensitive crossover pathway > MUS81-dependent pathway

Organism: Utricularia gibba
Source: MapMan bin assignment (PLAZA 5.0)

Cell cycle organisation > mitosis and meiosis > meiotic recombination > meiotic crossover > class II interference-insensitive crossover pathway > MUS81-dependent pathway > MUS81-EME1 Holliday junction cleavage heterodimer (2):
unitig_37.g12529 unitig_744.g24021

Identifier: 13.3.5.5.2.1
Parent bin: Cell cycle organisation > mitosis and meiosis > meiotic recombination > meiotic crossover > class II interference-insensitive crossover pathway
Child terms with annotated genes: Cell cycle organisation > mitosis and meiosis > meiotic recombination > meiotic crossover > class II interference-insensitive crossover pathway > MUS81-dependent pathway > MUS81-EME1 Holliday junction cleavage heterodimer (2)
